A KEGG organism pathway
Organism: Cynoglossus semilaevis (tongue sole) (Eukaryotes > Animals > Fishes > other Teleostei)
Genes are placed on KEGG's reference pathway by orthology. The organism may not use every step.

## Reaction sequence 1
1) L-Glutamate => 4-Aminobutanoate. L-Glutamate <=> 4-Aminobutanoate + CO2 (R00261, EC 4.1.1.15). Catalysed by glutamate decarboxylase: gad2 (103377304), gad1 (103392101), 103396248.
2) 4-Aminobutanoate <=> Succinate semialdehyde. 4-Aminobutanoate + 2-Oxoglutarate <=> Succinate semialdehyde + L-Glutamate (R01648, EC 2.6.1.19). Catalysed by 4-aminobutyrate aminotransferase / (S)-3-amino-2-methylpropionate transaminase: abat (103393512).
3) Succinate semialdehyde => Succinate. Succinate semialdehyde + NAD+ + H2O <=> Succinate + NADH + H+ (R00713, EC 1.2.1.24). Catalysed by succinate-semialdehyde dehydrogenase: aldh5a1 (103388970).

## Further reactions
* L-Glutamate <=> Ammonia + 2-Oxoglutarate. L-Glutamate + NAD+ + H2O <=> 2-Oxoglutarate + Ammonia + NADH + H+ (R00243, EC 1.4.1.3). Catalysed by glutamate dehydrogenase (NAD(P)+): glud1b (103381529), glud1a (103387162).
* L-Glutamate <=> Ammonia + 2-Oxoglutarate. L-Glutamate + NADP+ + H2O <=> 2-Oxoglutarate + Ammonia + NADPH + H+ (R00248, EC 1.4.1.3). Catalysed by glutamate dehydrogenase (NAD(P)+): glud1b, glud1a.
* L-Glutamate => L-Glutamine. ATP + L-Glutamate + Ammonia <=> ADP + Orthophosphate + L-Glutamine (R00253, EC 6.3.1.2). Catalysed by glutamine synthetase: 103383681, 103389196, glula (103396164).
* L-Glutamine => Ammonia + L-Glutamate. L-Glutamine + H2O <=> L-Glutamate + Ammonia (R00256, EC 3.5.1.2, 6.3.5.5). Catalysed by glutaminase: glsl (103379708), 103385580, 103389519, glsb (103392402); carbamoyl-phosphate synthase / aspartate carbamoyltransferase / dihydroorotase: cad (103381268).
* Ammonia => Carbamoyl phosphate. 2 ATP + Ammonia + CO2 + H2O <=> 2 ADP + Orthophosphate + Carbamoyl phosphate (R00149, EC 6.3.4.16). Catalysed by carbamoyl-phosphate synthase (ammonia): cps1 (103392237).
* L-Glutamine => Carbamoyl phosphate. 2 ATP + L-Glutamine + HCO3- + H2O <=> 2 ADP + Orthophosphate + L-Glutamate + Carbamoyl phosphate (R00575, EC 6.3.5.5). Catalysed by carbamoyl-phosphate synthase / aspartate carbamoyltransferase / dihydroorotase: cad.
* 2-Oxoglutaramate => 2-Oxoglutarate. 2-Oxoglutaramate + H2O <=> 2-Oxoglutarate + Ammonia (R00269, EC 3.5.1.3). Catalysed by omega-amidase: nit2 (103392740).
* L-Glutamine => D-Glucosamine 6-phosphate. L-Glutamine + D-Fructose 6-phosphate <=> L-Glutamate + D-Glucosamine 6-phosphate (R00768, EC 2.6.1.16). Catalysed by glutamine---fructose-6-phosphate transaminase (isomerizing): gfpt2 (103391027), 103397188, gfpt1 (103398242).
* L-Glutamine => 5-Phosphoribosylamine. 5-Phosphoribosylamine + Diphosphate + L-Glutamate <=> L-Glutamine + 5-Phospho-alpha-D-ribose 1-diphosphate + H2O (R01072, EC 2.4.2.14). Catalysed by amidophosphoribosyltransferase: ppat (103376689).
* (S)-1-Pyrroline-5-carboxylate <=> L-Glutamate. (S)-1-Pyrroline-5-carboxylate + NAD+ + 2 H2O <=> L-Glutamate + NADH + H+ (R00707, EC 1.2.1.88). Catalysed by 1-pyrroline-5-carboxylate dehydrogenase: aldh4a1 (103386840).
* (S)-1-Pyrroline-5-carboxylate <=> L-Glutamate. (S)-1-Pyrroline-5-carboxylate + NADP+ + 2 H2O <=> L-Glutamate + NADPH + H+ (R00708, EC 1.2.1.88). Catalysed by 1-pyrroline-5-carboxylate dehydrogenase: aldh4a1.
* Citrate => beta-Citryl-L-glutamate. ATP + Citrate + L-Glutamate <=> ADP + Orthophosphate + beta-Citryl-L-glutamate (R10677, EC 6.3.1.17). Catalysed by beta-citrylglutamate/N-acetylaspartylglutamate synthase: rimkla (103384935).
* L-Alanine <=> Pyruvate. L-Alanine + 2-Oxoglutarate <=> Pyruvate + L-Glutamate (R00258, EC 2.6.1.2). Catalysed by alanine transaminase: si:ch211-217a12.1 (103376964), 103396266, gpt (103396373), 103399902.
* L-Alanine => Pyruvate. L-Alanine + Glyoxylate <=> Pyruvate + Glycine (R00369, EC 2.6.1.44). Catalysed by alanine-glyoxylate transaminase / (R)-3-amino-2-methylpropionate-pyruvate transaminase: agxt2 (103390290); alanine-glyoxylate transaminase / serine-glyoxylate transaminase / serine-pyruvate transaminase: agxta (103376812), agxtb (103396059).
* 2-Oxosuccinamate => Oxaloacetate. 2-Oxosuccinamate + H2O <=> Oxaloacetate + Ammonia (R00348, EC 3.5.1.3). Catalysed by omega-amidase: nit2.
* L-Aspartate <=> Oxaloacetate. L-Aspartate + 2-Oxoglutarate <=> Oxaloacetate + L-Glutamate (R00355, EC 2.6.1.1). Catalysed by aspartate aminotransferase, cytoplasmic: 103383201, got1 (103387296), got1l1 (103398149); aspartate aminotransferase, mitochondrial: got2 (103378881).
* L-Aspartate => Oxaloacetate. L-Aspartate + H2O + Oxygen <=> Oxaloacetate + Ammonia + Hydrogen peroxide (R00357, EC 1.4.3.2). Catalysed by L-amino-acid oxidase: il4i1 (103377764).
* D-Aspartate => Oxaloacetate. D-Aspartate + H2O + Oxygen <=> Oxaloacetate + Ammonia + Hydrogen peroxide (R00359, EC 1.4.3.1). Catalysed by D-aspartate oxidase: ddo (103379441).
* L-Asparagine => L-Aspartate. L-Asparagine + H2O <=> L-Aspartate + Ammonia (R00485, EC 3.5.1.1). Catalysed by L-asparaginase / beta-aspartyl-peptidase: asrgl1 (103386994), 103387265.
* L-Aspartate => N-Acetyl-L-aspartate. Acetyl-CoA + L-Aspartate <=> CoA + N-Acetyl-L-aspartate (R00487, EC 2.3.1.17). Catalysed by aspartate N-acetyltransferase: aspnat (103388298).
* N-Acetyl-L-aspartate => L-Aspartate. N-Acetyl-L-aspartate + H2O <=> Acetate + L-Aspartate (R00488, EC 3.5.1.15). Catalysed by aspartoacylase: aspa (103394877).
* L-Aspartate <=> L-Asparagine. ATP + L-Aspartate + L-Glutamine + H2O <=> AMP + Diphosphate + L-Asparagine + L-Glutamate (R00578, EC 6.3.5.4). Catalysed by asparagine synthase (glutamine-hydrolysing): asns (103394503).
* L-Aspartate => N6-(1,2-Dicarboxyethyl)-AMP. GTP + IMP + L-Aspartate <=> GDP + Orthophosphate + N6-(1,2-Dicarboxyethyl)-AMP (R01135, EC 6.3.4.4). Catalysed by adenylosuccinate synthase: adss2 (103387073), adss1 (103387827), adss2l (103394740).
* N6-(1,2-Dicarboxyethyl)-AMP => Fumarate. N6-(1,2-Dicarboxyethyl)-AMP <=> Fumarate + AMP (R01083, EC 4.3.2.2). Catalysed by adenylosuccinate lyase: adsl (103393284).
* L-Aspartate => N-Carbamoyl-L-aspartate. Carbamoyl phosphate + L-Aspartate <=> Orthophosphate + N-Carbamoyl-L-aspartate (R01397, EC 2.1.3.2). Catalysed by carbamoyl-phosphate synthase / aspartate carbamoyltransferase / dihydroorotase: cad.
* L-Aspartate => N-(L-Arginino)succinate. ATP + L-Citrulline + L-Aspartate <=> AMP + Diphosphate + N-(L-Arginino)succinate (R01954, EC 6.3.4.5). Catalysed by argininosuccinate synthase: ass1 (103390243).
* N-(L-Arginino)succinate => Fumarate. N-(L-Arginino)succinate <=> Fumarate + L-Arginine (R01086, EC 4.3.2.1). Catalysed by argininosuccinate lyase: asl (103395455).
* N-Acetyl-L-aspartate => N-Acetylaspartylglutamate. ATP + N-Acetyl-L-aspartate + L-Glutamate <=> ADP + Orthophosphate + N-Acetylaspartylglutamate (R10678, EC 6.3.2.41). Catalysed by beta-citrylglutamate/N-acetylaspartylglutamate synthase: rimkla.

## Compounds on the reference map, across all species
Ammonia; Pyruvate; L-Glutamate; 2-Oxoglutarate; Oxaloacetate; L-Alanine; Succinate; L-Aspartate; L-Glutamine; Fumarate; L-Asparagine; Citrate; Carbamoyl phosphate; Succinate semialdehyde; 4-Aminobutanoate; D-Glucosamine 6-phosphate; D-Aspartate; N-Carbamoyl-L-aspartate; 2-Oxoglutaramate; N-Acetyl-L-aspartate; 2-Oxosuccinamate; 5-Phosphoribosylamine; N-(L-Arginino)succinate; N6-(1,2-Dicarboxyethyl)-AMP; (S)-1-Pyrroline-5-carboxylate; N-Acetylaspartylglutamate; beta-Citryl-L-glutamate; N-Acetylaspartylglutamylglutamate

This pathway is Alanine, aspartate and glutamate metabolism - Cynoglossus semilaevis (tongue sole).
KEGG pathway csem00250
Class: Metabolism > Amino acid metabolism

## Modules complete in this genome
* GABA (gamma-Aminobutyrate) shunt (M00027)

## Related pathways
* Glycolysis / Gluconeogenesis; Citrate cycle (TCA cycle); Arginine biosynthesis; Purine metabolism; Pyrimidine metabolism; Glycine, serine and threonine metabolism; Arginine and proline metabolism; Histidine metabolism; beta-Alanine metabolism; D-Amino acid metabolism; Glutathione metabolism; Amino sugar and nucleotide sugar metabolism; Pyruvate metabolism; Glyoxylate and dicarboxylate metabolism; Butanoate metabolism; Nicotinate and nicotinamide metabolism; Pantothenate and CoA biosynthesis; Porphyrin metabolism; Nitrogen metabolism
